Galactose metabolism in unclassified Olsenella (metagenomic species pangenome msp_1607c)
Subsystem of Gut microbiome atlas model msp_1607c, a genome-scale metabolic model of unclassified Olsenella (metagenomic species pangenome msp_1607c). It holds 10 reactions.
The model file names no subsystems; reactions are grouped by the subsystem or pathway that their identifiers have in BiGG, VMH, KEGG or MetaCyc, so a group may be only a fragment of its pathway.

1. alpha-D-Glucoside glucohydrolase, EC 3.2.1.20, 3.2.1.26, 3.2.1.48
   H2O + Sucrose -> D-Glucose + D-Fructose  (cytosol)

2. UDPglucose:alpha-D-galactose-1-phosphate uridylyltransferase, EC 2.7.7.12
   UDP-glucose + D-Galactose 1-phosphate <-> UDP-galactose + Glucose-1-phosphate  (cytosol)

3. UDP-D-galactopyranose furanomutase, EC 5.4.99.9
   UDP-galactose <-> UDP-D-galacto-1,4-furanose  (cytosol)

4. ATP:D-tagatose-6-phosphate 1-phosphotransferase, EC 2.7.1.11, 2.7.1.144, 2.7.1.145, 2.7.1.56
   ATP + D-Tagatose 6-phosphate -> ADP + D-Tagatose 1,6-biphosphate  (cytosol)

5. D-Tagatose 1,6-bisphosphate triosephosphate lyase, EC 4.1.2.40
   D-Tagatose 1,6-biphosphate <-> Glycerone-phosphate + Glyceraldehyde3-phosphate  (cytosol)

6. ITP:D-Tagatose 6-phosphate 1-phosphotransferase, EC 2.7.1.11
   ITP + D-Tagatose 6-phosphate <-> IDP + D-Tagatose 1,6-biphosphate  (cytosol)

7. CTP:D-Tagatose 6-phosphate 1-phosphotransferase, EC 2.7.1.11
   CTP + D-Tagatose 6-phosphate -> CDP + D-Tagatose 1,6-biphosphate  (cytosol)

8. UTP:D-Tagatose 6-phosphate 1-phosphotransferase, EC 2.7.1.11
   UTP + D-Tagatose 6-phosphate -> UDP + D-Tagatose 1,6-biphosphate  (cytosol)

9. Protein-N(pai)-phosphohistidine:sugar N(pai)-phosphotransferase, EC 2.7.1.69
   H+ + Dulcose + Protein N-pros-phosphohistidine -> Galactitol 1-phosphate + Protein histidine  (cytosol)

10. Protein-N(pai)-phosphohistidine:N-Acetyl-D-galactosamine, EC 2.7.1.69
   H+ + N-Acetyl-D-chondrosamine + Protein N-pros-phosphohistidine -> N-Acetyl-D-galactosamine 6-phosphate + Protein histidine  (cytosol)